Or5k15
Organism: Mus musculus (translated from human by orthology)
Evidence: text mining, prediction, high-throughput screens or automatic expansion of pathway diagrams; not curated as such by hand
Identifier: E9Q9T3

Text-mined or predicted regulation:
1. Transcription factors without a cited paper, each regulates transcription of Or5k15: Ctcf [PAZAR, DoRothEA confidence D]